A KEGG organism pathway
Organism: Roseovarius rhodophyticola (Prokaryotes > Bacteria > Alphaproteobacteria > Roseovarius)
Genes are placed on KEGG's reference pathway by orthology. The organism may not use every step.
Only part of this genome's gene assignments is listed here.

Reactions:
- Chloroacetic acid => Glycolate. Chloroacetic acid + H2O <=> Glycolate + Hydrochloric acid (R05287, EC 3.8.1.2). Catalysed by 2-haloacid dehalogenase: RZS32_013800.

This pathway is Chlorocyclohexane and chlorobenzene degradation - Roseovarius rhodophyticola.
KEGG pathway rrl00361
Class: Metabolism > Xenobiotics biodegradation and metabolism
